Transport in Aster yellows witches'-broom phytoplasma AYWB
Subsystem of KBase model GCF_000012225.1, a genome-scale metabolic model of Aster yellows witches'-broom phytoplasma AYWB. It holds 32 reactions and 7 genes.
The model file names no subsystems; reactions are grouped by the subsystem or pathway that their identifiers have in BiGG, VMH, KEGG or MetaCyc, so a group may be only a fragment of its pathway.

- H2O [cytosol] + ATP [cytosol] + Pb [cytosol] → ADP [cytosol] + Phosphate [cytosol] + H+ [cytosol] + Pb [extracellular space]. Lead (Pb+2) ABC transporter, encoded by AYWB_RS02250.
- H2O [cytosol] + ATP [cytosol] + L-alanylglycine [extracellular space] → ADP [cytosol] + Phosphate [cytosol] + H+ [cytosol] + L-alanylglycine [cytosol]. oligopeptide-transporting ATPase (EC 3.6.3.23, 3.A.1.5.-), encoded by AYWB_RS02580 or AYWB_RS02590.
- H2O [cytosol] + ATP [cytosol] + ala-L-Thr-L [extracellular space] → ADP [cytosol] + Phosphate [cytosol] + H+ [cytosol] + ala-L-Thr-L [cytosol]. Dipeptide transport via ABC system (ala-thr) (EC 3.A.1.5.-), encoded by AYWB_RS02580 or AYWB_RS02590.
- H2O [cytosol] + ATP [cytosol] + ala-L-glu-L [extracellular space] → ADP [cytosol] + Phosphate [cytosol] + H+ [cytosol] + ala-L-glu-L [cytosol]. Dipeptide transport via ABC system (ala-glu) (EC 3.A.1.5.-), encoded by AYWB_RS02580 or AYWB_RS02590.
- H2O [cytosol] + ATP [cytosol] + Cys-Gly [extracellular space] → ADP [cytosol] + Phosphate [cytosol] + H+ [cytosol] + Cys-Gly [cytosol]. oligopeptide-transporting ATPase (EC 3.6.3.23, 3.A.1.5.-), encoded by AYWB_RS02580 or AYWB_RS02590.
- H2O [cytosol] + ATP [cytosol] + Gly-Met [extracellular space] → ADP [cytosol] + Phosphate [cytosol] + H+ [cytosol] + Gly-Met [cytosol]. oligopeptide-transporting ATPase (EC 3.6.3.23, 3.A.1.5.-), encoded by AYWB_RS02580 or AYWB_RS02590.
- H2O [cytosol] + ATP [cytosol] + ala-L-asp-L [extracellular space] → ADP [cytosol] + Phosphate [cytosol] + H+ [cytosol] + ala-L-asp-L [cytosol]. oligopeptide-transporting ATPase (EC 3.6.3.23, 3.A.1.5.-), encoded by AYWB_RS02580 or AYWB_RS02590.
- H2O [cytosol] + ATP [cytosol] + Gly-Phe [extracellular space] → ADP [cytosol] + Phosphate [cytosol] + H+ [cytosol] + Gly-Phe [cytosol]. Gly-Phe ABC transporters (EC 3.A.1.5.-), encoded by AYWB_RS02580 or AYWB_RS02590.
- H2O [cytosol] + ATP [cytosol] + Gly-Cys [extracellular space] → ADP [cytosol] + Phosphate [cytosol] + H+ [cytosol] + Gly-Cys [cytosol]. Gly-Cys ABC transporters (EC 3.A.1.5.-), encoded by AYWB_RS02580 or AYWB_RS02590.
- H2O [cytosol] + ATP [cytosol] + Gly-Gln [extracellular space] → ADP [cytosol] + Phosphate [cytosol] + H+ [cytosol] + Gly-Gln [cytosol]. oligopeptide-transporting ATPase (EC 3.6.3.23, 3.A.1.5.-), encoded by AYWB_RS02580 or AYWB_RS02590.
- H2O [cytosol] + ATP [cytosol] + Mg [extracellular space] → ADP [cytosol] + Phosphate [cytosol] + H+ [cytosol] + Mg [cytosol]. Mg2+-importing ATPase (EC 3.6.3.2, 7.2.2.m), no gene assigned.
- H2O [cytosol] + ATP [cytosol] + Gly-Tyr [extracellular space] → ADP [cytosol] + Phosphate [cytosol] + H+ [cytosol] + Gly-Tyr [cytosol]. Gly-Try ABC transporters (EC 3.A.1.5.-), encoded by AYWB_RS02580 or AYWB_RS02590.
- H2O [cytosol] + ATP [cytosol] + Ala-Leu [extracellular space] → ADP [cytosol] + Phosphate [cytosol] + H+ [cytosol] + Ala-Leu [cytosol]. oligopeptide-transporting ATPase (EC 3.6.3.23, 3.A.1.5.-), encoded by AYWB_RS02580 or AYWB_RS02590.
- H2O [cytosol] + ATP [cytosol] + gly-asp-L [extracellular space] → ADP [cytosol] + Phosphate [cytosol] + H+ [cytosol] + gly-asp-L [cytosol]. oligopeptide-transporting ATPase (EC 3.6.3.23), encoded by AYWB_RS02580 or AYWB_RS02590.
- H2O [cytosol] + ATP [cytosol] + gly-pro-L [extracellular space] → ADP [cytosol] + Phosphate [cytosol] + H+ [cytosol] + gly-pro-L [cytosol]. Dipeptide transport via ABC system (gly-pro-L) (EC 3.A.1.5.-), encoded by AYWB_RS02580 or AYWB_RS02590.
- H2O [cytosol] + ATP [cytosol] + Gly-Leu [extracellular space] → ADP [cytosol] + Phosphate [cytosol] + H+ [cytosol] + Gly-Leu [cytosol]. Gly-Leu ABC transporters (EC 3.A.1.5.-), encoded by AYWB_RS02580 or AYWB_RS02590.
- H2O [cytosol] + ATP [cytosol] + Mn2+ [extracellular space] → ADP [cytosol] + Phosphate [cytosol] + Mn2+ [cytosol] + H+ [cytosol]. ABC-type manganese permease complex (EC 3.6.3.35, 3.A.1.15.-, 7.2.2.c), encoded by AYWB_RS03060 and AYWB_RS03050 and AYWB_RS03055 and AYWB_RS03065.
- O2 [extracellular space] ⇌ O2 [cytosol]. O2 transport via diffusion, no gene assigned.
- H2O [cytosol] + ATP [cytosol] + gly-glu-L [extracellular space] → ADP [cytosol] + Phosphate [cytosol] + H+ [cytosol] + gly-glu-L [cytosol]. Dipeptide transport via ABC system (gly-glu), encoded by AYWB_RS02580 or AYWB_RS02590.
- H2O [cytosol] + ATP [cytosol] + Ala-Gln [extracellular space] → ADP [cytosol] + Phosphate [cytosol] + H+ [cytosol] + Ala-Gln [cytosol]. oligopeptide-transporting ATPase (EC 3.6.3.23, 3.A.1.5.-), encoded by AYWB_RS02580 or AYWB_RS02590.
- H2O [cytosol] + ATP [cytosol] + met-L-ala-L [extracellular space] → ADP [cytosol] + Phosphate [cytosol] + H+ [cytosol] + met-L-ala-L [cytosol]. Dipeptide transport via ABC system (met-ala) (EC 3.A.1.5.-), encoded by AYWB_RS02580 or AYWB_RS02590.
- H2O [cytosol] + ATP [cytosol] + gly-asn-L [extracellular space] → ADP [cytosol] + Phosphate [cytosol] + H+ [cytosol] + gly-asn-L [cytosol]. Dipeptide transport via ABC system (gly-asn) (EC 3.A.1.5.-), encoded by AYWB_RS02580 or AYWB_RS02590.
- H2O [cytosol] + ATP [cytosol] + Ala-His [extracellular space] → ADP [cytosol] + Phosphate [cytosol] + H+ [cytosol] + Ala-His [cytosol]. oligopeptide-transporting ATPase (EC 3.6.3.23, 3.A.1.5.-), encoded by AYWB_RS02580 or AYWB_RS02590.
- CO2 [extracellular space] ⇌ CO2 [cytosol]. CO2 transporter via diffusion, no gene assigned.
- NH3 [extracellular space] → NH3 [cytosol]. Ammonia transport via diffusion, no gene assigned.
- Co2+ [extracellular space] → Co2+ [cytosol]. cobalt transport in/out via permease (no H+), no gene assigned.
- N2 [cytosol] → N2 [extracellular space]. Nitrogen exchange, diffusion, no gene assigned.
- Cl- [extracellular space] → Cl- [cytosol]. chlorideion transport out via diffusion, no gene assigned.
- H+ [extracellular space] + D-mannose-6-phosphate [extracellular space] → H+ [cytosol] + D-mannose-6-phosphate [cytosol]. MAN6P transport in/out via proton symport, no gene assigned.
- Sulfate [extracellular space] + H+ [extracellular space] → Sulfate [cytosol] + H+ [cytosol]. sulfate transport in via proton symport (EC 2.A.53.-.-), no gene assigned.
- H2O [cytosol] + ATP [cytosol] + Cu2+ [extracellular space] → ADP [cytosol] + Phosphate [cytosol] + Cu2+ [cytosol] + H+ [cytosol]. Copper transport via ABC system, encoded by AYWB_RS02250.
- H2O [cytosol] + ATP [cytosol] + Cu2+ [cytosol] → ADP [cytosol] + Phosphate [cytosol] + Cu2+ [extracellular space] + H+ [cytosol]. Copper-transporting ATPase (EC 3.6.3.-, 3.6.3.4, 3.A.3.-.-), encoded by AYWB_RS02250.